Organism: Paracoccus suum. Proteins placed by automatic annotation (unreviewed entries).

Sub-pathway: pyridoxine 5'-phosphate from D-erythrose 4-phosphate
Step 4 of 5: 4-hydroxythreonine-4-phosphate dehydrogenase (EC 1.1.1.262). Genes: pdxA (DRW48_01080, A0A344PGH3)
  4-(phosphooxy)-L-threonine + NAD(+) = 3-amino-2-oxopropyl phosphate + CO2 + NADH [RHEA:32275]
Step 5 of 5: pyridoxine 5'-phosphate synthase (EC 2.6.99.2). Genes: pdxJ (DRW48_02780, A0A344PHA3)
  3-amino-2-oxopropyl phosphate + 1-deoxy-D-xylulose 5-phosphate = pyridoxine 5'-phosphate + phosphate + 2 H2O + H(+) [RHEA:15265]

Pathway: pyridoxine 5'-phosphate biosynthesis (cofactor biosynthesis) in Paracoccus suum.
